Pathway: HIF-1 signaling pathway - Sarcophilus harrisii (Tasmanian devil)
KEGG pathway shr04066
Organism: Sarcophilus harrisii (Tasmanian devil) (Eukaryotes > Animals > Mammals > other Metatheria)
Genes are placed on KEGG's reference pathway by orthology. The organism may not use every step.
Class: Environmental Information Processing > Signal transduction

Interactions and regulation (reference wiring, genes placed by orthology)
Key: -> activation, -| inhibition, => induced expression, =| repressed expression, --- binding, -+- dissociation, ..> indirect effect, -/- lost interaction, ... state change.
IL6 -> IL6R
IL6R -> STAT3 (indirect effect)
STAT3 => HIF1A
IFNG -> IFNGR1/IFNGR2
IFNGR1/IFNGR2 -> RELA/NFKB1 (indirect effect)
RELA/NFKB1 => HIF1A
EGF/IGF1 -> INSR group (INSR, EGFR, IGF1R, ERBB2)
INSR group -> MAP2K1/MAP2K2; PIK3CB group (PIK3CB, PIK3CA, PIK3CD, PIK3R1, PIK3R2, PIK3R3) (indirect effect)
MAP2K1/MAP2K2 -> MAPK1/MAPK3
MAPK1/MAPK3 -> MKNK2/MKNK1
MAPK1/MAPK3 -| EIF4EBP1/100918487 [EIF4EBP1]
MKNK2/MKNK1 -> EIF4E/EIF4E2/EIF4E1B
EIF4EBP1/100918487 [EIF4EBP1] -| EIF4E/EIF4E2/EIF4E1B
PIK3CB group -> AKT3/AKT1/AKT2
AKT3/AKT1/AKT2 -> MTOR (indirect effect)
MTOR -> RPS6KB1/RPS6KB2
MTOR -| EIF4EBP1/100918487 [EIF4EBP1]
RPS6KB1/RPS6KB2 -> RPS6
Lipopolysaccharide -> TLR4
TLR4 -> RELA/NFKB1 (indirect effect)
the complex of VHL + RBX1 + ELOB + ELOC -| HIF1A (ubiquitination)
Nitric oxide -| EGLN3/EGLN1/EGLN2
EGLN3/EGLN1/EGLN2 -> HIF1A
Oxygen -> EGLN3/EGLN1/EGLN2
Fe2+ -> EGLN3/EGLN1/EGLN2
the complex of ARNT + EP300/CREBBP + HIF1A => LTBR; EPO; 100915670 [TF]/100925261 [TF]; VEGFA; FLT1/111721579 [FLT1]; EGF; SERPINE1; ANGPT1/ANGPT2/ANGPT4; TEK; EDN1; NOS2; NOS3; HMOX1; NPPA; SLC2A1; PDK1; HK3 group (HK3, HK1, HKDC1, 100930478 [HK]); PFKM/PFKL/PFKP; GAPDH group (GAPDH, 100924949 [GAPDH], 100929474 [GAPDH], 100931492 [GAPDH], 105749478 [GAPDH], 116419101 [GAPDH]); ALDOB/ALDOC/ALDOA; PGK1/100925190 [PGK]/100927854 [PGK]; PFKFB3; LDHA group (LDHA, LDHB, 100922669 [LDH], 100922932 [LDH]); BCL2; CDKN1A/CDKN1B; ENO2 group (ENO2, ENO3, 100924827 [ENO1_2_3], 100925341 [ENO1_2_3])
Ascorbate -> EGLN3/EGLN1/EGLN2
2-Oxoglutarate -> EGLN3/EGLN1/EGLN2
CYBB -> Superoxide
Superoxide -> PLCG1/PLCG2
PLCG1/PLCG2 -> Diacylglycerol; D-myo-Inositol 1,4,5-trisphosphate
Diacylglycerol -> PRKCA/PRKCB/PRKCG
PRKCA/PRKCB/PRKCG -> MTOR
PRKCA/PRKCB/PRKCG -| EGLN3/EGLN1/EGLN2
Calcium cation -> CAMK2D group (CAMK2D, CAMK2G, CAMK2B, CAMK2A)
CAMK2D group -> EP300/CREBBP
PDK1 -| PDHA1/PDHB/100927518 [PDHA] (phosphorylation)

Genes
IL6 (105750762): interleukin-6 [K05405]
IL6R (100924664): interleukin-6 receptor subunit alpha [K05055]
STAT3 (100933581): signal transducer and activator of transcription 3 isoform X1 [K04692]
TLR4 (100927125): toll-like receptor 4 [K10160]
IFNG (105750683): interferon gamma [K04687]
IFNGR1 (111720994): interferon gamma receptor 1 [K05132]
IFNGR2 (100929576): interferon gamma receptor 2 [K05133]
RELA (100932473): transcription factor p65 [K04735]
NFKB1 (100917619): nuclear factor NF-kappa-B p105 subunit isoform X1 [K02580]
EGF (100933169): pro-epidermal growth factor isoform X1 [K04357]
IGF1 (100918816): insulin-like growth factor I isoform X1 [K05459]
INSR (100929204): insulin receptor isoform X1 [K04527; EC 2.7.10.1]
EGFR (100914017): epidermal growth factor receptor isoform X1 [K04361; EC 2.7.10.1]
IGF1R (100916673): insulin-like growth factor 1 receptor [K05087; EC 2.7.10.1]
ERBB2 (100914727): receptor tyrosine-protein kinase erbB-2 isoform X1 [K05083; EC 2.7.10.1]
MAP2K1 (100921899): dual specificity mitogen-activated protein kinase kinase 1 isoform X1 [K04368; EC 2.7.12.2]
MAP2K2 (100917396): dual specificity mitogen-activated protein kinase kinase 2 isoform X1 [K04369; EC 2.7.12.2]
MAPK1 (100913231): mitogen-activated protein kinase 1 isoform X1 [K04371; EC 2.7.11.24]
MAPK3 (100934330): mitogen-activated protein kinase 3 [K04371; EC 2.7.11.24]
MKNK2 (100917828): MAP kinase-interacting serine/threonine-protein kinase 2 isoform X1 [K04372; EC 2.7.11.1]
MKNK1 (100931320): MAP kinase-interacting serine/threonine-protein kinase 1 [K04372; EC 2.7.11.1]
PIK3CB (100929811): phosphatidylinositol 4,5-bisphosphate 3-kinase catalytic subunit beta isoform [K00922; EC 2.7.1.153]
PIK3CA (100932099): phosphatidylinositol 4,5-bisphosphate 3-kinase catalytic subunit alpha isoform [K00922; EC 2.7.1.153]
PIK3CD (105749979): phosphatidylinositol 4,5-bisphosphate 3-kinase catalytic subunit delta isoform [K00922; EC 2.7.1.153]
PIK3R1 (100924976): phosphatidylinositol 3-kinase regulatory subunit alpha isoform X2 [K02649]
PIK3R2 (100926892): phosphatidylinositol 3-kinase regulatory subunit beta [K02649]
PIK3R3 (100935230): phosphatidylinositol 3-kinase regulatory subunit gamma isoform X1 [K02649]
AKT3 (100913262): RAC-gamma serine/threonine-protein kinase [K04456; EC 2.7.11.1]
AKT1 (100917987): RAC-alpha serine/threonine-protein kinase [K04456; EC 2.7.11.1]
AKT2 (100925440): RAC-beta serine/threonine-protein kinase [K04456; EC 2.7.11.1]
MTOR (100931480): serine/threonine-protein kinase mTOR isoform X1 [K07203; EC 2.7.11.1]
100918487: LOW QUALITY PROTEIN: eukaryotic translation initiation factor 4E-binding protein 1 [K07205]
EIF4EBP1 (111718631): eukaryotic translation initiation factor 4E-binding protein 1 [K07205]
EIF4E (100921545): eukaryotic translation initiation factor 4E isoform X4 [K03259]
EIF4E2 (100928988): eukaryotic translation initiation factor 4E type 2 isoform X1 [K03259]
EIF4E1B (100934653): eukaryotic translation initiation factor 4E type 1B [K03259]
RPS6KB1 (100930707): ribosomal protein S6 kinase beta-1 isoform X2 [K04688; EC 2.7.11.1]
RPS6KB2 (100935081): ribosomal protein S6 kinase beta-2 isoform X1 [K04688; EC 2.7.11.1]
RPS6 (100927485): 40S ribosomal protein S6 [K02991]
HIF1A (100931887): hypoxia-inducible factor 1-alpha [K08268]
EPAS1 (100921392): endothelial PAS domain-containing protein 1 [K09095]
VHL (111719447): von Hippel-Lindau disease tumor suppressor [K03871]
RBX1 (100918404): E3 ubiquitin-protein ligase RBX1 [K03868; EC 2.3.2.32]
ELOC (100928425): elongin-C [K03872]
ELOB (100915663): elongin-B [K03873]
CUL2 (100934724): cullin-2 [K03870]
EGLN3 (100913457): egl nine homolog 3 [K09592; EC 1.14.11.29]
EGLN1 (100929665): egl nine homolog 1 [K09592; EC 1.14.11.29]
EGLN2 (116422889): LOW QUALITY PROTEIN: egl nine homolog 2 [K09592; EC 1.14.11.29]
ARNT (100917700): aryl hydrocarbon receptor nuclear translocator isoform X1 [K09097]
EP300 (100921187): histone acetyltransferase p300 isoform X1 [K04498; EC 2.3.1.48]
CREBBP (100926283): CREB-binding protein isoform X2 [K04498; EC 2.3.1.48]
CYBB (100917667): cytochrome b-245 heavy chain [K21421; EC 1.-.-.-]
PLCG1 (100923119): 1-phosphatidylinositol 4,5-bisphosphate phosphodiesterase gamma-1 isoform X1 [K01116; EC 3.1.4.11]
PLCG2 (100919206): 1-phosphatidylinositol 4,5-bisphosphate phosphodiesterase gamma-2 isoform X2 [K05859; EC 3.1.4.11]
PRKCA (100913337): protein kinase C alpha type [K02677; EC 2.7.11.13]
PRKCB (100924022): protein kinase C beta type isoform X1 [K19662; EC 2.7.11.13]
PRKCG (100935225): protein kinase C gamma type [K19663; EC 2.7.11.13]
CAMK2D (100913975): calcium/calmodulin-dependent protein kinase type II subunit delta isoform X1 [K04515; EC 2.7.11.17]
CAMK2G (100916233): calcium/calmodulin-dependent protein kinase type II subunit gamma isoform X1 [K04515; EC 2.7.11.17]
CAMK2B (100918427): calcium/calmodulin-dependent protein kinase type II subunit beta isoform X1 [K04515; EC 2.7.11.17]
CAMK2A (100934917): calcium/calmodulin-dependent protein kinase type II subunit alpha isoform X1 [K04515; EC 2.7.11.17]
LTBR (100920316): tumor necrosis factor receptor superfamily member 3 [K03159]
EPO (100924490): erythropoietin [K05437]
100915670: LOW QUALITY PROTEIN: inhibitor of carbonic anhydrase [K14736]
100925261: serotransferrin [K14736]
VEGFA (100913423): vascular endothelial growth factor A [K05448]
FLT1 (100930426): vascular endothelial growth factor receptor 1 [K05096; EC 2.7.10.1]
111721579: vascular endothelial growth factor receptor kdr-like [K05096; EC 2.7.10.1]
SERPINE1 (100922915): plasminogen activator inhibitor 1 [K03982]
ANGPT1 (100923925): angiopoietin-1 isoform X1 [K05465]
ANGPT2 (100930153): angiopoietin-2 isoform X1 [K05466]
ANGPT4 (100920602): angiopoietin-4 [K05467]
TEK (100926118): angiopoietin-1 receptor [K05121; EC 2.7.10.1]
EDN1 (100918955): endothelin-1 [K16366]
NOS2 (100927789): nitric oxide synthase, inducible [K13241; EC 1.14.13.39]
NOS3 (100913437): nitric oxide synthase, endothelial [K13242; EC 1.14.13.39]
HMOX1 (100925365): heme oxygenase 1 [K00510; EC 1.14.14.18]
NPPA (100928886): natriuretic peptides A [K12334]
SLC2A1 (100915589): solute carrier family 2, facilitated glucose transporter member 1 [K07299]
PDK1 (100932777): pyruvate dehydrogenase (acetyl-transferring) kinase isozyme 1, mitochondrial isoform X1 [K12077; EC 2.7.11.2]
HK3 (100919294): hexokinase-3 [K00844; EC 2.7.1.1]
HK1 (100926799): hexokinase-1 isoform X4 [K00844; EC 2.7.1.1]
100930478: hexokinase-2 isoform X1 [K00844; EC 2.7.1.1]
HKDC1 (116421983): hexokinase HKDC1 isoform X1 [K00844; EC 2.7.1.1]
PFKM (100926683): ATP-dependent 6-phosphofructokinase, muscle type [K00850; EC 2.7.1.11]
PFKL (100929505): ATP-dependent 6-phosphofructokinase, liver type [K00850; EC 2.7.1.11]
PFKP (100932898): ATP-dependent 6-phosphofructokinase, platelet type isoform X1 [K00850; EC 2.7.1.11]
100924949: glyceraldehyde-3-phosphate dehydrogenase-like [K00134; EC 1.2.1.12]
100929474: glyceraldehyde-3-phosphate dehydrogenase [K00134; EC 1.2.1.12]
100931492: glyceraldehyde-3-phosphate dehydrogenase [K00134; EC 1.2.1.12]
GAPDH (100934721): glyceraldehyde-3-phosphate dehydrogenase [K00134; EC 1.2.1.12]
105749478: glyceraldehyde-3-phosphate dehydrogenase-like [K00134; EC 1.2.1.12]
116419101: glyceraldehyde-3-phosphate dehydrogenase-like [K00134; EC 1.2.1.12]
ALDOB (100922025): fructose-bisphosphate aldolase B [K01623; EC 4.1.2.13]
ALDOC (100925451): fructose-bisphosphate aldolase C [K01623; EC 4.1.2.13]
ALDOA (100933117): fructose-bisphosphate aldolase A [K01623; EC 4.1.2.13]
ENO2 (100916218): gamma-enolase [K01689; EC 4.2.1.11]
100924827: alpha-enolase [K01689; EC 4.2.1.11]
100925341: enolase isoform X1 [K01689; EC 4.2.1.11]
ENO3 (100935309): beta-enolase isoform X1 [K01689; EC 4.2.1.11]
PGK1 (100923470): phosphoglycerate kinase 1 [K00927; EC 2.7.2.3]
100925190: phosphoglycerate kinase 1 isoform X1 [K00927; EC 2.7.2.3]
100927854: LOW QUALITY PROTEIN: phosphoglycerate kinase 1-like [K00927; EC 2.7.2.3]
PFKFB3 (100922064): 6-phosphofructo-2-kinase/fructose-2, 6-bisphosphatase 3 isoform X1 [K01103; EC 2.7.1.105, 3.1.3.46]
LDHA (100914404): L-lactate dehydrogenase A chain isoform X1 [K00016; EC 1.1.1.27]
LDHB (100921712): L-lactate dehydrogenase B chain [K00016; EC 1.1.1.27]
100922669: LOW QUALITY PROTEIN: L-lactate dehydrogenase A chain-like [K00016; EC 1.1.1.27]
100922932: L-lactate dehydrogenase A chain-like isoform X2 [K00016; EC 1.1.1.27]
BCL2 (100934666): apoptosis regulator Bcl-2 [K02161]
CDKN1A (100926666): cyclin-dependent kinase inhibitor 1 [K06625]
CDKN1B (100928055): cyclin-dependent kinase inhibitor 1B isoform X1 [K06624]
100927518: pyruvate dehydrogenase E1 component subunit alpha, mitochondrial-like [K00161; EC 1.2.4.1]
PDHA1 (100930689): pyruvate dehydrogenase E1 component subunit alpha, somatic form, mitochondrial isoform X2 [K00161; EC 1.2.4.1]
PDHB (100923058): pyruvate dehydrogenase E1 component subunit beta, mitochondrial [K00162; EC 1.2.4.1]
